Neurl2
Organism: Rattus norvegicus (translated from human by orthology)
Evidence: text mining, prediction, high-throughput screens or automatic expansion of pathway diagrams; not curated as such by hand
Identifier: A6JXC1

Text-mined or predicted regulation:
Transcription factors without a cited paper, each regulates transcription of Neurl2: A0A8I5ZMQ8, E2f4, Tfap2c [PAZAR, DoRothEA confidence D]; Atf3, Ebf1, Esrra, Hnf4g, Nfe2, Rxra, Usf2 [ENCODE-proximal]; Hnf4a [ENCODE-proximal, JASPAR, PAZAR, DoRothEA confidence C]; Rara [ReMap, DoRothEA confidence D]